Organism: Zea mays M162W
Source: MaizeGDB_E2P2_M162W E2P2 pathway table (computationally predicted pathway/genome database)

Steps:
1. a CDP-diacylglycerol + L-serine => CMP + a phosphatidylserine + H+ (EC 2.7.8.8)
   enzyme: CDP-diacylglycerol--serine O-phosphatidyltransferase, encoded by Zm00033ab132710, Zm00033ab312940, Zm00033ab354830, Zm00033ab363290, Zm00033ab408160
2. a phosphatidylserine + H+ => a phosphatidylethanolamine + CO2 (EC 4.1.1.65)
   enzyme: phosphatidylserine decarboxylase, encoded by Zm00033ab384200, Zm00033ab384210

Genes (7): Zm00033ab132710, Zm00033ab312940, Zm00033ab354830, Zm00033ab363290, Zm00033ab408160, Zm00033ab384200, Zm00033ab384210

Pathway name: phosphatidylserine and phosphatidylethanolamine biosynthesis I

Identifier: PWY-5669
Pathway class: Phosphatidylethanolamine Biosynthesis; Phosphatidylserine Biosynthesis
Linked pathways: glycerone phosphate -> glycolysis I (from glucose 6-phosphate); a CDP-diacylglycerol -> CDP-diacylglycerol biosynthesis I
Evidence in the reference record: experimental

Summary (from the reference record of this pathway):
Phospholipids are the major structural components of biological membranes in plants, animals, and yeasts. In plants, phospholipids predominate extra-chloroplast membranes including the plasma membrane, mitochondria membrane, endoplasmic reticulum, and microsomal membrane, with phosphatidylcholine and phosphatidylethanolamine being the major constituents. Phospholipids are mostly synthesized in the endoplasmic reticulum membrane. Once synthesized, they are transported to other phospholipid containing membranes. There are at least three different pathways contribute to phosphatidylethanolamine biosynthesis, the decarboxylation pathway (depicted here), the phosphoethanolamine transfer pathway (phosphatidylethanolamine biosynthesis II), and the base (head group) exchange reaction (an L-1-phosphatidylethanolamine + L-serine → a 3-O-sn-phosphatidyl-L-serine + ethanolamine). The phosphoethanolamine transfer pathway (phosphatidylethanolamine biosynthesis II) is believed to be the major pathway in phosphatidylserine biosynthesis.
